Peroxisome - Musicola paradisiaca
KEGG pathway dda04146
Organism: Musicola paradisiaca (Prokaryotes > Bacteria > Enterobacteria > Musicola)
The steps and any description are KEGG's general ones. This genome's genes are matched to them by orthology.
Class: Cellular Processes > Transport and catabolism

Peroxisomes are essential organelles that play a key role in redox signalling and lipid homeostasis. They contribute to many crucial metabolic processes such as fatty acid oxidation, biosynthesis of ether lipids and free radical detoxification. The biogenesis of peroxisomes starts with the early peroxins PEX3, PEX16 and PEX19 and proceeds via several steps. The import of membrane proteins into peroxisomes needs PEX19 for recognition, targeting and insertion via docking at PEX3. Matrix proteins in the cytosol are recognized by peroxisomal targeting signals (PTS) and transported to the docking complex at the peroxisomal membrane. Peroxisomes' deficiencies lead to severe and often fatal inherited peroxisomal disorders (PD). PDs are usually classified in two groups. The first group is disorders of peroxisome biogenesis which include Zellweger syndrome, and the second group is single peroxisomal enzyme deficiencies.

Genes:
  Dd703_0633: AMP-dependent synthetase and ligase [K01897; EC 6.2.1.3]
  Dd703_2010: AMP-dependent synthetase and ligase [K01897; EC 6.2.1.3]
  Dd703_3087: AMP-dependent synthetase and ligase [K01897; EC 6.2.1.3]
  Dd703_3943: AMP-dependent synthetase and ligase [K01897; EC 6.2.1.3]
  Dd703_3714: NAD(+) diphosphatase [K03426; EC 3.6.1.22]
  Dd703_2060: isocitrate dehydrogenase, NADP-dependent [K00031; EC 1.1.1.42]
  Dd703_0072: Superoxide dismutase [K04564; EC 1.15.1.1]
